AGORA2 Dermacoccus nishinomiyaensis DSM 20448: NAD metabolism
Organism: Dermacoccus nishinomiyaensis DSM 20448
13 reactions and 9 genes.

- ATP + NAD+ → ADP + H+ + NADP+ in the cytosol. NAD Kinase (EC 2.7.1.23), encoded by g.244937.CDS.1300.
- dTTP + NAD+ → dTDP + H+ + NADP+ in the cytosol. NAD kinase (dTTP) (EC 2.7.1.23), encoded by g.244937.CDS.1300.
- ATP + H+ + NMN → NAD+ + Diphosphate in the cytosol. nicotinamide-nucleotide adenylyltransferase (EC 2.7.7.1, 2.7.7.18), encoded by g.244937.CDS.1114.
- ADP + H+ + NMN → ATP + N-Ribosylnicotinamide in the cytosol. NMN phosphatase (EC 3.1.3.2), encoded by g.244937.CDS.1210.
- phosphate + N-Ribosylnicotinamide ⇌ H+ + Nicotinamide + alpha-D-Ribose 1-phosphate in the cytosol. Purine-Nucleoside Phosphorylase (EC 2.4.2.-, 2.4.2.1), encoded by g.244937.CDS.2116.
- H2O + Nicotinamide → Nicotinate + Ammonium in the cytosol. nicotinamidase (EC 3.5.1.19), encoded by g.244937.CDS.2443.
- H+ + Nicotinate + 5-Phospho-alpha-D-ribose 1-diphosphate → Nicotinate D-ribonucleotide + Diphosphate in the cytosol. NAPRTase (EC 2.4.2.11), encoded by g.244937.CDS.1864.
- ATP + H+ + Nicotinate D-ribonucleotide → Deamino-NAD+ + Diphosphate in the cytosol. Nicotinate-Nucleotide Adenylyltransferase (EC 2.7.7.1, 2.7.7.18), encoded by g.244937.CDS.1114 or g.244937.CDS.1114.
- ATP + Deamino-NAD+ + Ammonium → AMP + H+ + NAD+ + Diphosphate in the cytosol. NAD synthase (nh3) (EC 6.3.1.5, 6.3.5.1), encoded by g.244937.CDS.1942.
- ATP + Deamino-NAD+ + L-glutamine + H2O → AMP + L-glutamate + H+ + NAD+ + Diphosphate in the cytosol. NAD Synthase (Glutamine-Hydrolysing) (EC 6.3.5.1), encoded by g.244937.CDS.1942.
- 5,6-Dimethylbenzimidazole + Nicotinate D-ribonucleotide → N1-(5-Phospho-alpha-D-ribosyl)-5,6-dimethylbenzimidazole + H+ + Nicotinate in the cytosol. Nicotinate-nucleotide dimethylbenzimidazole phosphoribosyltransferase (EC 2.4.2.21), encoded by g.244937.CDS.1334.
- H+ + Nicotinate + alpha-D-Ribose 1-phosphate ⇌ Nicotinate D-ribonucleoside + phosphate in the cytosol. nucleotide phosphatase (EC 2.4.2.1), encoded by g.244937.CDS.2116.
- H2O + Nicotinate D-ribonucleotide → Nicotinate D-ribonucleoside + phosphate in the cytosol. Nicotinate D-Ribonucleotide Phosphohydrolase (EC 3.1.3.-, 3.1.3.5), encoded by g.244937.CDS.81.

Genes: g.244937.CDS.1300, g.244937.CDS.1942, g.244937.CDS.1864, g.244937.CDS.1114, g.244937.CDS.1210, g.244937.CDS.2443, g.244937.CDS.1334, g.244937.CDS.2116, g.244937.CDS.81